MapMan bin: Chromatin organisation > nucleosome remodeling > other chromatin remodeling activities > SMARCAL1-like group > chromatin remodeling factor (SMARCAL1)
Species: Ceratophyllum demersum
Database: MapMan bin assignment (PLAZA 5.0)
Identifier: 12.4.8.4.1
Parent bin: Chromatin organisation > nucleosome remodeling > other chromatin remodeling activities > SMARCAL1-like group

Genes assigned to this bin (1):
- CDE04G0389
